Organism: Streptomyces sviceus ATCC 29083. Proteins placed by automatic annotation (unreviewed entries).

Member: gamma-glutamyltransferase (EC 2.3.2.2); glutathione gamma-glutamate hydrolase (EC 3.4.19.13). Genes: SSEG_06945 (B5I5L0)
  an N-terminal (5-L-glutamyl)-[peptide] + an alpha-amino acid = 5-L-glutamyl amino acid + an N-terminal L-alpha-aminoacyl-[peptide] [RHEA:23904]
  an S-substituted glutathione + H2O = an S-substituted L-cysteinylglycine + L-glutamate [RHEA:59468]
  glutathione + H2O = L-cysteinylglycine + L-glutamate [RHEA:28807]

Pathway: glutathione metabolism (sulfur metabolism) in Streptomyces sviceus ATCC 29083.
